Organism: Paenilisteria rocourtiae. Proteins placed by automatic annotation (unreviewed entries).

Sub-pathway: D-glyceraldehyde 3-phosphate and glycerone phosphate from D-glucose
Step 2 of 4: glucose-6-phosphate isomerase (EC 5.3.1.9). Genes: pgi (DFP96_1132, A0A4R6ZGC7)
  alpha-D-glucose 6-phosphate = beta-D-fructose 6-phosphate [RHEA:11816]
Step 3 of 4: 6-phosphofructokinase (EC 2.7.1.11). Genes: pfkA (DFP96_104142, A0A4R6ZM91)
  beta-D-fructose 6-phosphate + ATP = beta-D-fructose 1,6-bisphosphate + ADP + H(+) [RHEA:16109]

Sub-pathway: D-glyceraldehyde 3-phosphate from glycerone phosphate
Step 1 of 1: triose-phosphate isomerase (EC 5.3.1.1). Genes: tpiA (DFP96_10623, A0A4R6ZL95)
  D-glyceraldehyde 3-phosphate = dihydroxyacetone phosphate [RHEA:18585]

Sub-pathway: pyruvate from D-glyceraldehyde 3-phosphate
Step 2 of 5: phosphoglycerate kinase (EC 2.7.2.3). Genes: pgk (DFP96_10622, A0A4R6ZKH3)
  (2R)-3-phosphoglycerate + ATP = (2R)-3-phospho-glyceroyl phosphate + ADP [RHEA:14801]
Step 3 of 5: phosphoglycerate mutase (2,3-diphosphoglycerate-dependent) (EC 5.4.2.11); phosphoglycerate mutase (2,3-diphosphoglycerate-independent) (EC 5.4.2.12). Genes: gpmI (DFP96_10624, A0A4R6ZKC6), gpmA (DFP96_10295, A0A4R6ZPL2)
  (2R)-2-phosphoglycerate = (2R)-3-phosphoglycerate [RHEA:15901]
Step 4 of 5: phosphopyruvate hydratase (EC 4.2.1.11). Genes: eno (DFP96_10625, A0A4R6ZKB1)
  (2R)-2-phosphoglycerate = phosphoenolpyruvate + H2O [RHEA:10164]
Step 5 of 5: pyruvate kinase (EC 2.7.1.40). Genes: DFP96_104143 (A0A4R6ZN06)
  pyruvate + ATP = phosphoenolpyruvate + ADP + H(+) [RHEA:18157]

Pathway: glycolysis (carbohydrate degradation) in Paenilisteria rocourtiae.
